# ABCC1
Organism: Homo sapiens
Evidence: text mining, prediction, high-throughput screens or automatic expansion of pathway diagrams; not curated as such by hand
Identifier: P33527
Protein name: ATP-binding cassette sub-family C member 1

Text-mined or predicted regulation:
1. ATF3 (Cyclic AMP-dependent transcription factor ATF-3) represses transcription of ABCC1 [GEREDB; PMID 17003472]
2. GABPA (GA-binding protein alpha chain) induces transcription of ABCC1 [GEREDB; PMID 17003472]
3. JUN (Transcription factor Jun) induces transcription of ABCC1 [ExTRI; PMID 15880572]
4. PPARA (Peroxisome proliferator-activated receptor alpha) represses transcription of ABCC1 [GEREDB; PMID 17978498]
5. SP3 (Transcription factor Sp3) induces transcription of ABCC1 [ExTRI; PMID 14573776]
6. YBX1 (Y-box-binding protein 1) induces transcription of ABCC1 [ExTRI; PMID 16849566]
7. Transcription factors without a cited paper, each regulates transcription of ABCC1: ADNP, ARID3A, BACH1, CREB3, CREM, CUX1, ELF1, FOSL1, FOSL2, GFI1B, IKZF1, IRF9, JUND, MAFF, MAFK, MAX, MNT, MXI1, NFE2L1, NFIC, NFYB, NR2F2, NR2F6, NR3C1, PBX2, RXRA, SETDB1, SOX6, TCF12, TEAD4, USF1, USF2, ZEB2, ZKSCAN1, ZNF175, ZNF24, ZNF384 [ReMap, DoRothEA confidence D]; BHLHE40, RFX5 [JASPAR, ReMap, DoRothEA confidence C]; CTCF, EGR1, ESR1, FOS, FOXA1, HNF4A, MITF, SOX2, SPI1, TAL1, TFAP2C, ZNF263 [PAZAR, DoRothEA confidence D]; GATA2, STAT1 [JASPAR, PAZAR, DoRothEA confidence C]; JUNB [HOCOMOCO, ReMap, DoRothEA confidence C]; MAFG [ARACNe-GTEx, ReMap, DoRothEA confidence C]; RUNX1 [HOCOMOCO, JASPAR, PAZAR, DoRothEA confidence C]